5-phospho-alpha-D-ribose 1-diphosphate biosynthesis in Pisciglobus halotolerans

Class: Metabolic intermediate biosynthesis. Proteins placed by automatic annotation (unreviewed entries).

Sub-pathway: 5-phospho-alpha-D-ribose 1-diphosphate from D-ribose 5-phosphate (route I)
Step 1 of 1: ribose-phosphate diphosphokinase (EC 2.7.6.1). Genes: prs (SAMN04489868_12819, A0A1I3D4A5)
  D-ribose 5-phosphate + ATP = 5-phospho-alpha-D-ribose 1-diphosphate + AMP + H(+) [RHEA:15609]

Not placed at a step:
Member: phosphopentomutase (EC 5.4.2.7). Genes: deoB (SAMN04489868_11833, A0A1I3CHH4)
  alpha-D-ribose 1-phosphate = D-ribose 5-phosphate [RHEA:18793]
  2-deoxy-alpha-D-ribose 1-phosphate = 2-deoxy-D-ribose 5-phosphate [RHEA:27658]
